Organism: Carnobacterium divergens DSM 20623. Proteins placed by automatic annotation (unreviewed entries).

Member: tRNA (guanine(46)-N(7))-methyltransferase (EC 2.1.1.33). Genes: trmB (IV74_GL001520, A0A0R2HYE4)
  guanosine(46) in tRNA + S-adenosyl-L-methionine = N(7)-methylguanosine(46) in tRNA + S-adenosyl-L-homocysteine [RHEA:42708]

Pathway: N(7)-methylguanine-tRNA biosynthesis (trna modification) in Carnobacterium divergens DSM 20623.
